# Methane metabolism - Yoonia phaeophyticola
KEGG pathway yphy00680
Organism: Yoonia phaeophyticola (Prokaryotes > Bacteria > Alphaproteobacteria > Yoonia)
Genes are placed on KEGG's reference pathway by orthology. The organism may not use every step.
Class: Metabolism > Energy metabolism

Serine biosynthesis, glycerate-3P => serine (module M00020, complete in this genome):
1) 3-Phospho-D-glycerate => 3-Phosphonooxypyruvate. 3-Phospho-D-glycerate + NAD+ <=> 3-Phosphonooxypyruvate + NADH + H+ (R01513, EC 1.1.1.95). Catalysed by D-3-phosphoglycerate dehydrogenase / 2-oxoglutarate reductase: serA (AABB29_07290).
2) 3-Phosphonooxypyruvate => O-Phospho-L-serine. O-Phospho-L-serine + 2-Oxoglutarate <=> 3-Phosphonooxypyruvate + L-Glutamate (R04173, EC 2.6.1.52). Catalysed by phosphoserine aminotransferase: AABB29_07295.
3) O-Phospho-L-serine => L-Serine. O-Phospho-L-serine + H2O <=> L-Serine + Orthophosphate (R00582, EC 3.1.3.3). Catalysed by phosphoserine phosphatase: serB (AABB29_06965).

Formaldehyde assimilation, serine pathway (module M00346, partly present):
1) Glycine => L-Serine. 5,10-Methylenetetrahydrofolate + Glycine + H2O <=> Tetrahydrofolate + L-Serine (R00945, EC 2.1.2.1). Catalysed by glycine hydroxymethyltransferase: glyA (AABB29_09800).
2) L-Serine => Hydroxypyruvate. L-Serine + Glyoxylate <=> Hydroxypyruvate + Glycine (R00588, EC 2.6.1.45). Catalysed by alanine-glyoxylate transaminase / serine-glyoxylate transaminase / serine-pyruvate transaminase: AABB29_16675.
3) Hydroxypyruvate => D-Glycerate. Reaction R01388. No gene is listed for this step.
4) D-Glycerate => 2-Phospho-D-glycerate. D-Glycerate + ATP <=> 2-Phospho-D-glycerate + ADP (R08572, EC 2.7.1.165). Catalysed by glycerate 2-kinase: AABB29_11250.
5) 2-Phospho-D-glycerate <=> Phosphoenolpyruvate. 2-Phospho-D-glycerate <=> Phosphoenolpyruvate + H2O (R00658, EC 4.2.1.11). Catalysed by enolase 1/2/3: eno (AABB29_11330).
6) Phosphoenolpyruvate => Oxaloacetate. Reaction R00345. No gene is listed for this step.
7) Oxaloacetate => (S)-Malate. (S)-Malate + NAD+ <=> Oxaloacetate + NADH + H+ (R00342, EC 1.1.1.37). Catalysed by malate dehydrogenase: mdh (AABB29_19010).
8) (S)-Malate => L-Malyl-CoA. Reaction R01256. No gene is listed for this step.
9) L-Malyl-CoA => Glyoxylate. Reaction R00473. No gene is listed for this step.
10) Glyoxylate => Glycine. Reaction R00588 (AABB29_16675), as in step 2 of module M00346.

Further reactions:
* Acetate <=> Acetyl phosphate. ATP + Acetate <=> ADP + Acetyl phosphate (R00315, EC 2.7.2.1). Catalysed by acetate kinase: AABB29_16800.
* Acetate <=> Acetyl-CoA. ATP + Acetate + CoA <=> AMP + Diphosphate + Acetyl-CoA (R00235, EC 6.2.1.1). Catalysed by acetyl-CoA synthetase: AABB29_01155, acs (AABB29_18630).
* (2R)-3-Sulfolactate => 3-Sulfopyruvate. (2R)-3-Sulfolactate + NAD+ <=> 3-Sulfopyruvate + NADH + H+ (R07136, EC 1.1.1.37). Catalysed by malate dehydrogenase: mdh.
* 3-Sulfopyruvate => Sulfoacetaldehyde. 3-Sulfopyruvate <=> Sulfoacetaldehyde + CO2 (R05774, EC 4.1.1.79). Catalysed by sulfopyruvate decarboxylase subunit alpha: comD (AABB29_18285); sulfopyruvate decarboxylase subunit beta: comE (AABB29_18280).
* Trimethylamine => 2-(Methylthio)ethanesulfonate. Trimethylamine + Coenzyme M <=> 2-(Methylthio)ethanesulfonate + Dimethylamine (R09124, EC 2.1.1.250). Catalysed by trimethylamine---corrinoid protein Co-methyltransferase: AABB29_08440, AABB29_11940, AABB29_19710.
* Glycerone phosphate <=> D-Fructose 1,6-bisphosphate. D-Fructose 1,6-bisphosphate <=> Glycerone phosphate + D-Glyceraldehyde 3-phosphate (R01068, EC 4.1.2.13). Catalysed by fructose-bisphosphate aldolase, class II: AABB29_08580; fructose-bisphosphate aldolase, class I: AABB29_15270.
* D-Fructose 1,6-bisphosphate => D-Fructose 6-phosphate. D-Fructose 1,6-bisphosphate + H2O <=> D-Fructose 6-phosphate + Orthophosphate (R00762, EC 3.1.3.11). Catalysed by fructose-1,6-bisphosphatase II / sedoheptulose-1,7-bisphosphatase: glpX (AABB29_09170).
* L-Serine => 5,10-Methylenetetrahydromethanopterin. L-Serine + 5,6,7,8-Tetrahydromethanopterin <=> 5,10-Methylenetetrahydromethanopterin + Glycine + H2O (R09099, EC 2.1.2.1). Catalysed by glycine hydroxymethyltransferase: glyA.
* 2-Phospho-D-glycerate <=> 3-Phospho-D-glycerate (R01518, EC 5.4.2.12). Catalysed by 2,3-bisphosphoglycerate-independent phosphoglycerate mutase: gpmI (AABB29_05655).
* Formate => CO2. Formate + NAD+ <=> H+ + CO2 + NADH (R00519, EC 1.17.1.9). Catalysed by formate dehydrogenase major subunit: fdhF (AABB29_00700); formate dehydrogenase beta subunit: AABB29_16220.
* Pyruvate => Phosphoenolpyruvate. ATP + Pyruvate + H2O <=> AMP + Phosphoenolpyruvate + Orthophosphate (R00199, EC 2.7.9.2). Catalysed by pyruvate, water dikinase: AABB29_08655.
* S-(Hydroxymethyl)glutathione => S-Formylglutathione. S-(Hydroxymethyl)glutathione + NAD+ <=> S-Formylglutathione + NADH + H+ (R06983, EC 1.1.1.284). Catalysed by S-(hydroxymethyl)glutathione dehydrogenase / alcohol dehydrogenase: AABB29_05560.
* S-Formylglutathione => Formate. S-Formylglutathione + H2O <=> Formate + Glutathione (R00527, EC 3.1.2.12). Catalysed by S-formylglutathione hydrolase: fghA (AABB29_03545).
* Methylamine => N-Methyl-L-glutamate. Methylamine + L-Glutamate <=> Ammonia + N-Methyl-L-glutamate (R01586, EC 2.1.1.21). Catalysed by methylamine---glutamate N-methyltransferase subunit A: AABB29_04845; methylamine---glutamate N-methyltransferase subunit B: AABB29_04840; methylamine---glutamate N-methyltransferase subunit C: AABB29_04835.
* N-Methyl-L-glutamate => Formaldehyde. N-Methyl-L-glutamate + Acceptor + H2O <=> L-Glutamate + Formaldehyde + Reduced acceptor (R00609, EC 1.5.99.5). Catalysed by methylglutamate dehydrogenase subunit A: AABB29_04895, AABB29_16515; methylglutamate dehydrogenase subunit B: AABB29_04890, AABB29_16510; methylglutamate dehydrogenase subunit C: AABB29_16505; methylglutamate dehydrogenase subunit D: AABB29_16500, AABB29_20545.
* Trimethylamine => Trimethylamine N-oxide. Trimethylamine + NADPH + H+ + Oxygen <=> Trimethylamine N-oxide + NADP+ + H2O (R05623, EC 1.14.13.148). Catalysed by trimethylamine monooxygenase: AABB29_04820.
* Trimethylamine N-oxide => Dimethylamine. Trimethylamine N-oxide <=> Dimethylamine + Formaldehyde (R02512, EC 4.1.2.32). Catalysed by trimethylamine-oxide aldolase: AABB29_04810.

Modules complete in this genome:
* Serine biosynthesis, glycerate-3P => serine (M00020)
